hypusine biosynthesis

Organism: Capsella grandiflora
Source: CgrandifloraCyc enzyme list, placed on PMN pathways by enzyme name (computationally predicted pathway/genome database)

Reactions in order:
1. spermidine + NAD+ => (E)-(4-aminobutylidene)(3-aminopropyl)amine + NADH + H+ (RXN-13414)
   enzyme: deoxyhypusine synthase, encoded by Cagra.2117s0070
2. (E)-(4-aminobutylidene)(3-aminopropyl)amine + a [deoxyhypusine synthase]-L-lysine => a [deoxyhypusine synthase]-N-(4-aminobutylidene)-lysine + propane-1,3-diamine (RXN-13415)
   enzyme: deoxyhypusine synthase, encoded by Cagra.2117s0070
3. a [deoxyhypusine synthase]-N-(4-aminobutylidene)-lysine + an [eIF5A-precursor]-lysine => an [eIF5A-precursor]-N-(4-aminobutylidene)-lysine + a [deoxyhypusine synthase]-L-lysine + H+ (RXN-13416)
   enzyme: deoxyhypusine synthase, encoded by Cagra.2117s0070
4. an [eIF5A-precursor]-N-(4-aminobutylidene)-lysine + NADH + H+ => an [eIF5A-precursor]-deoxyhypusine + NAD+ (RXN-13417)
   enzyme: deoxyhypusine synthase, encoded by Cagra.2117s0070
5. an [eIF5A-precursor]-deoxyhypusine + dioxygen + a reduced two electron carrier => an [eIF5A]-hypusine + H2O + an oxidized electron carrier (EC 1.14.99.29; DEOXYHYPUSINE-MONOOXYGENASE-RXN)
   enzyme: deoxyhypusine hydroxylase, encoded by Cagra.0686s0034

Genes (2): Cagra.2117s0070, Cagra.0686s0034

Identifier: PWY-5905
Pathway class: Modification of Amino Acid Within Proteins
Evidence in the reference record: computational

Summary (from the reference record of this pathway):
The eucaryotic translation initiation factor 5A (elF-5A) present in all eucaryotic cells undergo post translational modification to become activate, which then participates in the initiation of protein synthesis. The elF-5A modification involves the addition of a butylamine residue derived from spermidine to a highly conserved lysine in the elF-5A [PMID 11278418]. This results in the formation of an unusual amino acid called hypusine and yields the activated elF-5A. The biosynthesis of hypusine occurs exclusively in this protein by two enzymatic steps, the first being deoxyhypusine synthase and the second being deoxyhypusine hydroxylase [PMID 10542236]. The biosynthesis of hypusine involves two enzymatic steps, the first of these enzymes have been isolated and characterized from several plants and homologue's for the second have been identified in Arabidopsis and Oryza genome sequence, though their isolation has not been done yet. In tomato, the finding that there is an increase in the abundance of DHS mRNA as well as elf5A mRNA senescing flowers and fruits as well as environmentally stressed leaves indicates that this enzyme plays a role in programmed cell death [PMID 11278418]. The antisense suppression of deoxyhypusine synthase in tomato dealys fruit softening and alters growth and development [PMID 15951486]. The biosynthesis of hypusine is found in eukaryotes and the DHS and DOHH enzymes are highly conserved indicating that the fundamental cellular function of elF5A is maintained in mammalian cell proliferation. The strict substrate specificity for hypusine modification provides a window for drug targeting of the enzymes involved in biosynthesis particularly in aberrant cell proliferation [PMID 17476569].
